Pathway: Nucleocytoplasmic transport - Eutrema salsugineum (saltwater cress)
KEGG pathway eus03013
Organism: Eutrema salsugineum (saltwater cress) (Eukaryotes > Plants > Eudicots > Mustard family)
The steps and any description are KEGG's general ones. This genome's genes are matched to them by orthology.
Class: Genetic Information Processing > Translation

The exchange of molecules between the nucleus and cytoplasm is mediated through nuclear pore complexes (NPCs) embedded in the nuclear envelope. The NPC is composed of highly conserved, distinct structural modules: the inner pore ring, the cytoplasmic and nuclear rings as well as the cytoplasmic filaments and the nuclear basket. Nuclear transport receptors (e.g. importins and exportins) mediate translocation of cargos through the NPC. Cargo proteins harbouring a nuclear export signal (NES) bind to exportins and Ran-GTP to form an export complex in the nucleoplasm. Nuclear export of bulk mRNA is provided by the non-karyopherin transport proteins TAP-p15 in a Ran-GTP-independent manner. Several EJC factors are known to function in mRNA export.

Genes:
EUTSA_v10005968mg: hypothetical protein [K14320]
EUTSA_v10018711mg: hypothetical protein [K14321]
EUTSA_v10001133mg: hypothetical protein [K18723]
EUTSA_v10007079mg: hypothetical protein [K18723]
EUTSA_v10010317mg: hypothetical protein [K18655; EC 5.6.2.7]
EUTSA_v10018796mg: hypothetical protein [K14298]
EUTSA_v10006652mg: hypothetical protein [K14297]
EUTSA_v10018057mg: hypothetical protein [K14297]
EUTSA_v10023238mg: hypothetical protein [K14297]
EUTSA_v10011181mg: hypothetical protein [K14317]
EUTSA_v10012715mg: hypothetical protein [K14318]
EUTSA_v10005880mg: hypothetical protein [K14319]
EUTSA_v10013175mg: hypothetical protein [K14319]
EUTSA_v10006281mg: hypothetical protein [K10577]
EUTSA_v10006282mg: hypothetical protein [K10577]
EUTSA_v10017672mg: hypothetical protein [K10577]
EUTSA_v10006552mg: hypothetical protein [K14303]
EUTSA_v10024536mg: hypothetical protein [K14304]
EUTSA_v10016789mg: hypothetical protein [K14004]
EUTSA_v10021223mg: hypothetical protein [K14004]
EUTSA_v10019957mg: hypothetical protein [K14301]
EUTSA_v10003521mg: hypothetical protein [K14300]
EUTSA_v10023589mg: hypothetical protein [K14299]
EUTSA_v10025548mg: hypothetical protein [K14305]
EUTSA_v10001339mg: hypothetical protein [K14306]
EUTSA_v10025060mg: hypothetical protein [K14307]
EUTSA_v10008300mg: hypothetical protein [K14308]
EUTSA_v10002339mg: hypothetical protein [K14310]
EUTSA_v10024188mg: hypothetical protein [K14311]
EUTSA_v10006562mg: hypothetical protein [K14312]
EUTSA_v10005836mg: hypothetical protein [K14309]
EUTSA_v10016231mg: hypothetical protein [K14309]
EUTSA_v10021095mg: hypothetical protein [K14313]
EUTSA_v10018404mg: hypothetical protein [K14315]
EUTSA_v10027618mg: hypothetical protein [K14314]
EUTSA_v10021061mg: hypothetical protein [K20724]
EUTSA_v10017995mg: hypothetical protein [K09291]
EUTSA_v10028709mg: hypothetical protein [K14295]
EUTSA_v10005613mg: hypothetical protein [K15042]
EUTSA_v10007310mg: hypothetical protein [K15042]
EUTSA_v10013263mg: hypothetical protein [K15042]
EUTSA_v10020480mg: hypothetical protein [K15042]
EUTSA_v10020485mg: hypothetical protein [K15042]
EUTSA_v10028572mg: hypothetical protein [K15042]
EUTSA_v10012652mg: hypothetical protein [K14293]
EUTSA_v10020035mg: hypothetical protein [K14293]
EUTSA_v10020036mg: hypothetical protein [K14293]
EUTSA_v10022538mg: hypothetical protein [K18752]
EUTSA_v10003602mg: hypothetical protein [K15436]
EUTSA_v10006676mg: hypothetical protein [K15436]
EUTSA_v10024293mg: hypothetical protein [K20221]
EUTSA_v10012502mg: hypothetical protein [K20222]
EUTSA_v10005763mg: hypothetical protein [K20223]
EUTSA_v10016172mg: hypothetical protein [K20223]
EUTSA_v10006742mg: hypothetical protein [K20224]
EUTSA_v10019980mg: hypothetical protein [K25201]
EUTSA_v10025348mg: hypothetical protein [K13151]
EUTSA_v10012517mg: hypothetical protein [K14290]
EUTSA_v10019949mg: hypothetical protein [K14290]
EUTSA_v10001293mg: hypothetical protein [K18423]
EUTSA_v10019782mg: hypothetical protein [K18423]
EUTSA_v10018070mg: hypothetical protein [K14288]
EUTSA_v10019943mg: hypothetical protein [K25203]
EUTSA_v10003536mg: hypothetical protein [K14289]
EUTSA_v10022131mg: hypothetical protein [K14289]
EUTSA_v10012516mg: hypothetical protein [K18460]
EUTSA_v10014614mg: hypothetical protein [K07936]
EUTSA_v10014622mg: hypothetical protein [K07936]
EUTSA_v10007618mg: hypothetical protein [K03231]
EUTSA_v10007619mg: hypothetical protein [K03231]
EUTSA_v10007620mg: hypothetical protein [K03231]
EUTSA_v10013526mg: hypothetical protein [K03231]
EUTSA_v10021403mg: hypothetical protein [K14291]
EUTSA_v10022549mg: hypothetical protein [K12882]
EUTSA_v10003260mg: hypothetical protein [K12883]
EUTSA_v10019828mg: hypothetical protein [K07562]
EUTSA_v10011787mg: hypothetical protein [K12876]
EUTSA_v10009013mg: hypothetical protein [K12877]
EUTSA_v10011544mg: hypothetical protein [K13025; EC 5.6.2.7]
EUTSA_v10020832mg: hypothetical protein [K13025; EC 5.6.2.7]
EUTSA_v10024660mg: hypothetical protein [K12875]
EUTSA_v10001671mg: hypothetical protein [K14324]
EUTSA_v10007778mg: hypothetical protein [K14325]
EUTSA_v10007720mg: hypothetical protein [K13114]
EUTSA_v10014286mg: hypothetical protein [K12881]
EUTSA_v10014531mg: hypothetical protein [K12881]
EUTSA_v10018970mg: hypothetical protein [K12881]
EUTSA_v10027861mg: hypothetical protein [K12881]
EUTSA_v10000743mg: hypothetical protein [K14326; EC 5.6.2.5, 5.6.2.3]
EUTSA_v10016159mg: hypothetical protein [K14327]
EUTSA_v10007455mg: hypothetical protein [K14328]
EUTSA_v10013628mg: hypothetical protein [K12812; EC 5.6.2.7]
EUTSA_v10022698mg: hypothetical protein [K12812; EC 5.6.2.7]
EUTSA_v10016250mg: hypothetical protein [K13171]
EUTSA_v10008698mg: hypothetical protein [K14294]
EUTSA_v10013059mg: hypothetical protein [K12878]
EUTSA_v100065400m: hypothetical protein [K12879]
EUTSA_v10003147mg: hypothetical protein [K13174]
EUTSA_v10011479mg: hypothetical protein [K13174]
EUTSA_v10022744mg: hypothetical protein [K13175]
EUTSA_v10021437mg: hypothetical protein [K13176]
EUTSA_v10014152mg: hypothetical protein [K12880]
